A KEGG organism pathway
Organism: Pseudobacillus badius (Prokaryotes > Bacteria > Bacilli > Pseudobacillus)
Projected from a reference pathway through KEGG orthologs, so not all of it need apply to this organism.

## Reaction sequence 1 (genes listed for only part of it)
1) D-Fructose 6-phosphate <=> D-Mannose 6-phosphate. D-Mannose 6-phosphate <=> D-Fructose 6-phosphate (R00772, EC 5.3.1.8). Catalysed by mannose-1-phosphate guanylyltransferase / mannose-6-phosphate isomerase: K7T73_20510.
2) D-Mannose 6-phosphate <=> D-Mannose 1-phosphate. Reaction R01818. No gene is listed for this step.
3) D-Mannose 1-phosphate => GDP-mannose. GTP + D-Mannose 1-phosphate <=> Diphosphate + GDP-mannose (R00885, EC 2.7.7.13). Catalysed by mannose-1-phosphate guanylyltransferase / mannose-6-phosphate isomerase: K7T73_20510.

## Further reactions
D-Fructose => D-Fructose 6-phosphate. ATP + D-Fructose <=> ADP + D-Fructose 6-phosphate (R00760, EC 2.7.1.4). Catalysed by fructokinase: K7T73_02585.
D-Fructose 6-phosphate => D-Fructose 1,6-bisphosphate. ATP + D-Fructose 6-phosphate <=> ADP + D-Fructose 1,6-bisphosphate (R00756, EC 2.7.1.11). Catalysed by 6-phosphofructokinase 1: pfkA (K7T73_14705).
D-Fructose 1,6-bisphosphate => D-Fructose 6-phosphate. D-Fructose 1,6-bisphosphate + H2O <=> D-Fructose 6-phosphate + Orthophosphate (R00762, EC 3.1.3.11). Catalysed by fructose-1,6-bisphosphatase II: glpX (K7T73_18850).
D-Fructose 1,6-bisphosphate <=> D-Glyceraldehyde 3-phosphate. D-Fructose 1,6-bisphosphate <=> Glycerone phosphate + D-Glyceraldehyde 3-phosphate (R01068, EC 4.1.2.13). Catalysed by fructose-bisphosphate aldolase, class II: K7T73_18865.
D-Glyceraldehyde 3-phosphate <=> Glycerone phosphate (R01015, EC 5.3.1.1). Catalysed by triosephosphate isomerase (TIM): tpiA (K7T73_17070).
D-Fructose 1-phosphate <=> Glycerone phosphate + D-Glyceraldehyde (R02568, EC 4.1.2.13). Catalysed by fructose-bisphosphate aldolase, class II: K7T73_18865.
D-Allose 6-phosphate <=> D-Allulose 6-phosphate (R09030, EC 5.3.1.6). Catalysed by ribose 5-phosphate isomerase B: rpiB (K7T73_18795).

The pathway described above: Fructose and mannose metabolism - Pseudobacillus badius
KEGG pathway bbad00051
Class: Metabolism > Carbohydrate metabolism
